Organism: Mus musculus
Source: Rat Genome Database disease ontology annotations
Evidence codes: ISO sequence orthology

Genes annotated directly (1):
- Krt14 (keratin 14): ISO PMID:16140947

Disease: esophagus small cell carcinoma
Identifier: DOID:7134
Synonyms: oat cell carcinoma of esophagus; Oat cell carcinoma of oesophagus; oesophagus small cell carcinoma
Parent terms: is a small cell carcinoma; is a esophageal carcinoma
